Phosphatidylinositol signaling pathway in Anhinga anhinga

Class: Signal transduction. Proteins placed by automatic annotation (unreviewed entries).

Member. Genes: Inpp4b (ANHANH_R12459, A0A851PHI0)
  1D-myo-inositol 3,4-bisphosphate + H2O = 1D-myo-inositol 3-phosphate + phosphate [RHEA:43388]
Member. Genes: Inpp4a (ANHANH_R03079, A0A851PGI5)
  1D-myo-inositol 3,4-bisphosphate + H2O = 1D-myo-inositol 3-phosphate + phosphate [RHEA:43388]
  1D-myo-inositol 1,3,4-trisphosphate + H2O = 1D-myo-inositol 1,3-bisphosphate + phosphate [RHEA:43392]
